Pantothenate and CoA biosynthesis - Moritella sp. 36
KEGG pathway moq00770
Organism: Moritella sp. 36 (Prokaryotes > Bacteria > other Gammaproteobacteria > Moritella)
Derived from the reference map by orthology, which does not show that the pathway is active here.
Only part of this genome's gene assignments is listed here.
Class: Metabolism > Metabolism of cofactors and vitamins

## Pantothenate biosynthesis, valine/L-aspartate => pantothenate (module M00119, complete in this genome)
(1) L-Valine <=> 3-Methyl-2-oxobutanoic acid. L-Valine + 2-Oxoglutarate <=> 3-Methyl-2-oxobutanoic acid + L-Glutamate (R01214, EC 2.6.1.42). Catalysed by branched-chain amino acid aminotransferase: HWV03_00220.
(2) 3-Methyl-2-oxobutanoic acid => 2-Dehydropantoate. 5,10-Methylenetetrahydrofolate + 3-Methyl-2-oxobutanoic acid + H2O <=> Tetrahydrofolate + 2-Dehydropantoate (R01226, EC 2.1.2.11). Catalysed by 3-methyl-2-oxobutanoate hydroxymethyltransferase: panB (HWV03_04010).
(3) 2-Dehydropantoate <=> (R)-Pantoate. Reaction R02472.
(4) New starting compound: L-Aspartate => beta-Alanine. L-Aspartate <=> beta-Alanine + CO2 (R00489, EC 4.1.1.11). Catalysed by aspartate 1-decarboxylase: panD (HWV03_04000).
(5) (R)-Pantoate + beta-Alanine => Pantothenate. ATP + (R)-Pantoate + beta-Alanine <=> AMP + Diphosphate + Pantothenate (R02473, EC 6.3.2.1). Catalysed by pantoate--beta-alanine ligase: panC (HWV03_04005).

## Coenzyme A biosynthesis, pantothenate => CoA (module M00120, complete in this genome)
(1) Pantothenate => D-4'-Phosphopantothenate. Reaction R03018.
(2) D-4'-Phosphopantothenate => (R)-4'-Phosphopantothenoyl-L-cysteine. CTP + D-4'-Phosphopantothenate + L-Cysteine <=> CMP + Diphosphate + (R)-4'-Phosphopantothenoyl-L-cysteine (R04231, EC 6.3.2.5). Catalysed by phosphopantothenoylcysteine decarboxylase / phosphopantothenate---cysteine ligase: coaBC (HWV03_21525).
(3) (R)-4'-Phosphopantothenoyl-L-cysteine => Pantetheine 4'-phosphate. (R)-4'-Phosphopantothenoyl-L-cysteine <=> Pantetheine 4'-phosphate + CO2 (R03269, EC 4.1.1.36). Catalysed by phosphopantothenoylcysteine decarboxylase / phosphopantothenate---cysteine ligase: coaBC.
(4) Pantetheine 4'-phosphate <=> Dephospho-CoA. ATP + Pantetheine 4'-phosphate <=> Diphosphate + Dephospho-CoA (R03035, EC 2.7.7.3). Catalysed by pantetheine-phosphate adenylyltransferase: coaD (HWV03_21495).
(5) Dephospho-CoA => CoA. ATP + Dephospho-CoA <=> ADP + CoA (R00130, EC 2.7.1.24). Catalysed by dephospho-CoA kinase: coaE (HWV03_01320).

## Further reactions
* Pantetheine 4'-phosphate <=> Dephospho-CoA. Dephospho-CoA + H2O <=> Pantetheine 4'-phosphate + AMP (R03036, EC 3.6.1.9). Catalysed by nucleoside triphosphate diphosphatase: mazG (HWV03_19975).
* Pyruvate => (S)-2-Acetolactate. (S)-2-Acetolactate + CO2 <=> 2 Pyruvate (R00226, EC 2.2.1.6). Catalysed by acetolactate synthase I/III small subunit: ilvN (HWV03_19315); acetolactate synthase II small subunit: ilvM (HWV03_00215).
* (S)-2-Acetolactate => (R)-2,3-Dihydroxy-3-methylbutanoate. (R)-2,3-Dihydroxy-3-methylbutanoate + NADP+ <=> (S)-2-Acetolactate + NADPH + H+ (R04439, EC 1.1.1.86). Catalysed by ketol-acid reductoisomerase: ilvC (HWV03_00280).
* (R)-2,3-Dihydroxy-3-methylbutanoate => 3-Methyl-2-oxobutanoic acid. (R)-2,3-Dihydroxy-3-methylbutanoate <=> 3-Methyl-2-oxobutanoic acid + H2O (R04441, EC 4.2.1.9). Catalysed by dihydroxy-acid dehydratase: ilvD (HWV03_00225).

## Modules complete in this genome
* Valine/isoleucine biosynthesis, pyruvate => valine / 2-oxobutanoate => isoleucine (M00019)
* Pantothenate biosynthesis, valine/L-aspartate => pantothenate (M00119)
* Coenzyme A biosynthesis, pantothenate => CoA (M00120)
